Coenzyme metabolism > tetrahydrofolate metabolism > pterin biosynthesis
Coffea canephora, MapMan bin assignment (PLAZA 5.0)

Identifier: 7.5.2
Parent bin: Coenzyme metabolism > tetrahydrofolate metabolism
Child terms with annotated genes: Coenzyme metabolism > tetrahydrofolate metabolism > pterin biosynthesis > GTP-cyclohydrolase (GCH1) (1); Coenzyme metabolism > tetrahydrofolate metabolism > pterin biosynthesis > Nudix-type hydrolase (2); Coenzyme metabolism > tetrahydrofolate metabolism > pterin biosynthesis > dihydroneopterin aldolase (2)

Coenzyme metabolism > tetrahydrofolate metabolism > pterin biosynthesis > GTP-cyclohydrolase (GCH1) (1):
Cc01_g16540

Coenzyme metabolism > tetrahydrofolate metabolism > pterin biosynthesis > Nudix-type hydrolase (2):
- Cc11_g10790
- Cc11_g10800

Coenzyme metabolism > tetrahydrofolate metabolism > pterin biosynthesis > dihydroneopterin aldolase (2):
Cc06_g06820, Cc06_g20890
